Isopentenyl diphosphate biosynthesis via DXP pathway in Alistipes dispar

Class: Isoprenoid biosynthesis. Proteins placed by automatic annotation (unreviewed entries).

Sub-pathway: isopentenyl diphosphate from 1-deoxy-D-xylulose 5-phosphate
Step 1 of 6: 1-deoxy-D-xylulose-5-phosphate reductoisomerase (EC 1.1.1.267). Genes: dxr (A5CPEGH6_19790, A0A4Y1X221)
  2-C-methyl-D-erythritol 4-phosphate + NADP(+) = 1-deoxy-D-xylulose 5-phosphate + NADPH + H(+) [RHEA:13717]
Step 2 of 6: 2-C-methyl-D-erythritol 4-phosphate cytidylyltransferase (EC 2.7.7.60). Genes: ispD (A5CPEGH6_18660, A0A4Y1X4H9)
  2-C-methyl-D-erythritol 4-phosphate + CTP + H(+) = 4-CDP-2-C-methyl-D-erythritol + diphosphate [RHEA:13429]
Step 3 of 6: 4-(cytidine 5'-diphospho)-2-C-methyl-D-erythritol kinase (EC 2.7.1.148). Genes: ispE (A5CPEGH6_18840, A0A4Y1X455)
  4-CDP-2-C-methyl-D-erythritol + ATP = 4-CDP-2-C-methyl-D-erythritol 2-phosphate + ADP + H(+) [RHEA:18437]
Step 4 of 6: 2-C-methyl-D-erythritol 2,4-cyclodiphosphate synthase (EC 4.6.1.12). Genes: ispF (A5CPEGH6_00380, A0A4Y1WWM0)
  4-CDP-2-C-methyl-D-erythritol 2-phosphate = 2-C-methyl-D-erythritol 2,4-cyclic diphosphate + CMP [RHEA:23864]
Step 5 of 6: (E)-4-hydroxy-3-methylbut-2-enyl-diphosphate synthase (flavodoxin) (EC 1.17.7.3). Genes: ispG (A5CPEGH6_13050, A0A4Y1X036)
  (2E)-4-hydroxy-3-methylbut-2-enyl diphosphate + oxidized [flavodoxin] + H2O + 2 H(+) = 2-C-methyl-D-erythritol 2,4-cyclic diphosphate + reduced [flavodoxin] [RHEA:43604]
Step 6 of 6: 4-hydroxy-3-methylbut-2-enyl diphosphate reductase (EC 1.17.7.4). Genes: ispH (A5CPEGH6_10480, A0A4Y1WZQ0)
  isopentenyl diphosphate + 2 oxidized [2Fe-2S]-[ferredoxin] + H2O = (2E)-4-hydroxy-3-methylbut-2-enyl diphosphate + 2 reduced [2Fe-2S]-[ferredoxin] + 2 H(+) [RHEA:24488]
  dimethylallyl diphosphate + 2 oxidized [2Fe-2S]-[ferredoxin] + H2O = (2E)-4-hydroxy-3-methylbut-2-enyl diphosphate + 2 reduced [2Fe-2S]-[ferredoxin] + 2 H(+) [RHEA:24825]
